Bacterial secretion system - Gallibacterium anatis
KEGG pathway gan03070
Organism: Gallibacterium anatis (Prokaryotes > Bacteria > other Gammaproteobacteria > Gallibacterium)
Derived from the reference map by orthology, which does not show that the pathway is active here.
Class: Environmental Information Processing > Membrane transport

## Genes
  UMN179_01927: HlyD family secretion protein [K11003]
  UMN179_01926: lipid transporter ATP-binding/permease protein [K11004]
  UMN179_00450: preprotein translocase subunit SecD [K03072]
  UMN179_00451: preprotein translocase subunit SecF [K03074]
  UMN179_01367: preprotein translocase subunit SecE [K03073]
  UMN179_00182: conserved hypothetical protein [K03075]
  UMN179_01138: preprotein translocase subunit SecY [K03076]
  UMN179_00449: preprotein translocase subunit YajC [K03210]
  UMN179_00847: putative inner membrane protein translocase component YidC [K03217]
  UMN179_01483: preprotein translocase subunit SecA [K03070; EC 7.4.2.8]
  UMN179_01185: cell division protein FtsY [K03110]
  UMN179_00996: preprotein translocase subunit SecB [K03071]
  UMN179_00544: signal recognition particle protein [K03106; EC 3.6.5.4]
  UMN179_02086: twin arginine translocase protein A [K03116]
  UMN179_02087: sec-independent translocase [K03117]
  UMN179_02088: twin-arginine protein translocation system subunit TatC [K03118]
